A KEGG organism pathway
Organism: Blastomonas fulva (Prokaryotes > Bacteria > Alphaproteobacteria > Blastomonas)
The steps and any description are KEGG's general ones. This genome's genes are matched to them by orthology.

Reaction sequence 1:
1. 5-Phospho-alpha-D-ribose 1-diphosphate + L-Glutamine => 5-Phosphoribosylamine. 5-Phosphoribosylamine + Diphosphate + L-Glutamate <=> L-Glutamine + 5-Phospho-alpha-D-ribose 1-diphosphate + H2O (R01072, EC 2.4.2.14). Catalysed by amidophosphoribosyltransferase: B5J99_10075.
2. 5-Phosphoribosylamine => 5'-Phosphoribosylglycinamide. ATP + 5-Phosphoribosylamine + Glycine <=> ADP + Orthophosphate + 5'-Phosphoribosylglycinamide (R04144, EC 6.3.4.13). Catalysed by phosphoribosylamine---glycine ligase: B5J99_10915.
3. 5'-Phosphoribosylglycinamide => 5'-Phosphoribosyl-N-formylglycinamide. 10-Formyltetrahydrofolate + 5'-Phosphoribosylglycinamide <=> Tetrahydrofolate + 5'-Phosphoribosyl-N-formylglycinamide (R04325, EC 2.1.2.2). Catalysed by phosphoribosylglycinamide formyltransferase 1: B5J99_12670.
4. 5'-Phosphoribosyl-N-formylglycinamide => 2-(Formamido)-N1-(5'-phosphoribosyl)acetamidine. ATP + 5'-Phosphoribosyl-N-formylglycinamide + L-Glutamine + H2O <=> ADP + Orthophosphate + 2-(Formamido)-N1-(5'-phosphoribosyl)acetamidine + L-Glutamate (R04463, EC 6.3.5.3). Catalysed by phosphoribosylformylglycinamidine synthase subunit PurS: B5J99_09330; phosphoribosylformylglycinamidine synthase subunit PurQ / glutaminase: B5J99_09325; phosphoribosylformylglycinamidine synthase subunit PurL: B5J99_01955.
5. 2-(Formamido)-N1-(5'-phosphoribosyl)acetamidine => Aminoimidazole ribotide. ATP + 2-(Formamido)-N1-(5'-phosphoribosyl)acetamidine <=> ADP + Orthophosphate + Aminoimidazole ribotide (R04208, EC 6.3.3.1). Catalysed by phosphoribosylformylglycinamidine cyclo-ligase: B5J99_12675.
6. Aminoimidazole ribotide => 5-Carboxyamino-1-(5-phospho-D-ribosyl)imidazole. ATP + Aminoimidazole ribotide + HCO3- <=> ADP + Orthophosphate + 5-Carboxyamino-1-(5-phospho-D-ribosyl)imidazole (R07404, EC 6.3.4.18). Catalysed by 5-(carboxyamino)imidazole ribonucleotide synthase: B5J99_16325.
7. 5-Carboxyamino-1-(5-phospho-D-ribosyl)imidazole <=> 1-(5-Phospho-D-ribosyl)-5-amino-4-imidazolecarboxylate (R07405, EC 5.4.99.18). Catalysed by 5-(carboxyamino)imidazole ribonucleotide mutase: B5J99_16320.
8. 1-(5-Phospho-D-ribosyl)-5-amino-4-imidazolecarboxylate <=> 1-(5'-Phosphoribosyl)-5-amino-4-(N-succinocarboxamide)-imidazole. ATP + 1-(5-Phospho-D-ribosyl)-5-amino-4-imidazolecarboxylate + L-Aspartate <=> ADP + Orthophosphate + 1-(5'-Phosphoribosyl)-5-amino-4-(N-succinocarboxamide)-imidazole (R04591, EC 6.3.2.6). Catalysed by phosphoribosylaminoimidazole-succinocarboxamide synthase: B5J99_09340.
9. 1-(5'-Phosphoribosyl)-5-amino-4-(N-succinocarboxamide)-imidazole <=> 1-(5'-Phosphoribosyl)-5-amino-4-imidazolecarboxamide. 1-(5'-Phosphoribosyl)-5-amino-4-(N-succinocarboxamide)-imidazole <=> Fumarate + 1-(5'-Phosphoribosyl)-5-amino-4-imidazolecarboxamide (R04559, EC 4.3.2.2). Catalysed by adenylosuccinate lyase: B5J99_07445.
10. 1-(5'-Phosphoribosyl)-5-amino-4-imidazolecarboxamide => 1-(5'-Phosphoribosyl)-5-formamido-4-imidazolecarboxamide. 10-Formyltetrahydrofolate + 1-(5'-Phosphoribosyl)-5-amino-4-imidazolecarboxamide <=> Tetrahydrofolate + 1-(5'-Phosphoribosyl)-5-formamido-4-imidazolecarboxamide (R04560, EC 2.1.2.3). Catalysed by phosphoribosylaminoimidazolecarboxamide formyltransferase / IMP cyclohydrolase: B5J99_11195.
11. 1-(5'-Phosphoribosyl)-5-formamido-4-imidazolecarboxamide <=> IMP. IMP + H2O <=> 1-(5'-Phosphoribosyl)-5-formamido-4-imidazolecarboxamide (R01127, EC 3.5.4.10). Catalysed by phosphoribosylaminoimidazolecarboxamide formyltransferase / IMP cyclohydrolase: B5J99_11195.

Reaction sequence 2 (genes listed for only part of it):
1. AMP => IMP. Reaction R00181. No gene is listed for this step.
2. IMP => Inosine. IMP + H2O <=> Inosine + Orthophosphate (R01126, EC 3.1.3.5). Catalysed by 5'/3'-nucleotidase: B5J99_11460.
3. From the substrate of step 1: AMP => Adenosine. AMP + H2O <=> Adenosine + Orthophosphate (R00183, EC 3.1.3.5). Catalysed by 5'/3'-nucleotidase: B5J99_11460.
4. Adenosine => Inosine. Adenosine + H2O <=> Inosine + Ammonia (R01560, EC 3.5.4.4). Catalysed by purine-nucleoside/S-methyl-5'-thioadenosine phosphorylase / adenosine deaminase: B5J99_04050.
5. Inosine <=> Hypoxanthine. Inosine + Orthophosphate <=> Hypoxanthine + alpha-D-Ribose 1-phosphate (R01863, EC 2.4.2.1). Catalysed by purine-nucleoside/S-methyl-5'-thioadenosine phosphorylase / adenosine deaminase: B5J99_04050.
6. Hypoxanthine => Xanthine. Hypoxanthine + NAD+ + H2O <=> Xanthine + NADH + H+ (R01768, EC 1.17.1.4). Catalysed by xanthine dehydrogenase YagR molybdenum-binding subunit: B5J99_12380; xanthine dehydrogenase YagS FAD-binding subunit: B5J99_12385; xanthine dehydrogenase YagT iron-sulfur-binding subunit: B5J99_12390.
7. Xanthine => Urate. Xanthine + NAD+ + H2O <=> Urate + NADH + H+ (R02103, EC 1.17.1.4). Catalysed by xanthine dehydrogenase YagR molybdenum-binding subunit: B5J99_12380; xanthine dehydrogenase YagS FAD-binding subunit: B5J99_12385; xanthine dehydrogenase YagT iron-sulfur-binding subunit: B5J99_12390.

Reaction sequence 3:
1. IMP => Xanthosine 5'-phosphate. IMP + NAD+ + H2O <=> Xanthosine 5'-phosphate + NADH + H+ (R01130, EC 1.1.1.205). Catalysed by IMP dehydrogenase: B5J99_17320.
2. Xanthosine 5'-phosphate => GMP. ATP + Xanthosine 5'-phosphate + Ammonia <=> AMP + Diphosphate + GMP (R01230, EC 6.3.5.2). Catalysed by GMP synthase (glutamine-hydrolysing): B5J99_14800. Alternatively: ATP + Xanthosine 5'-phosphate + L-Glutamine + H2O <=> AMP + Diphosphate + GMP + L-Glutamate (R01231, EC 6.3.5.2). Catalysed by GMP synthase (glutamine-hydrolysing): B5J99_14800.
3. GMP <=> GDP. ATP + GMP <=> ADP + GDP (R00332, EC 2.7.4.8). Catalysed by guanylate kinase: B5J99_14895.
4. GDP <=> GTP. ATP + GDP <=> ADP + GTP (R00330, EC 2.7.4.6). Catalysed by nucleoside-diphosphate kinase: B5J99_12660.

Reaction sequence 4:
1. IMP => N6-(1,2-Dicarboxyethyl)-AMP. GTP + IMP + L-Aspartate <=> GDP + Orthophosphate + N6-(1,2-Dicarboxyethyl)-AMP (R01135, EC 6.3.4.4). Catalysed by adenylosuccinate synthase: B5J99_13615.
2. N6-(1,2-Dicarboxyethyl)-AMP => AMP. N6-(1,2-Dicarboxyethyl)-AMP <=> Fumarate + AMP (R01083, EC 4.3.2.2). Catalysed by adenylosuccinate lyase: B5J99_07445.
3. AMP <=> ADP. ATP + AMP <=> 2 ADP (R00127, EC 2.7.4.3). Catalysed by adenylate kinase: B5J99_00340.
4. ADP <=> ATP. ATP + NDP <=> ADP + Nucleoside triphosphate (R00331, EC 2.7.4.6). Catalysed by nucleoside-diphosphate kinase: B5J99_12660.

Reaction sequence 5:
1. ADP => dADP. dADP + Thioredoxin disulfide + H2O <=> Thioredoxin + ADP (R02017, EC 1.17.4.1). Catalysed by ribonucleoside-diphosphate reductase alpha chain: B5J99_01860; ribonucleoside-diphosphate reductase beta chain: B5J99_01870.
2. dADP <=> dATP. ATP + dADP <=> ADP + dATP (R01137, EC 2.7.4.6). Catalysed by nucleoside-diphosphate kinase: B5J99_12660.
3. New starting compound: GDP => dGDP. dGDP + Thioredoxin disulfide + H2O <=> GDP + Thioredoxin (R02019, EC 1.17.4.1). Catalysed by ribonucleoside-diphosphate reductase alpha chain: B5J99_01860; ribonucleoside-diphosphate reductase beta chain: B5J99_01870.
4. dGDP <=> dGTP. ATP + dGDP <=> ADP + dGTP (R01857, EC 2.7.4.6). Catalysed by nucleoside-diphosphate kinase: B5J99_12660.
5. New starting compound: CDP => dCDP. dCDP + Thioredoxin disulfide + H2O <=> Thioredoxin + CDP (R02024, EC 1.17.4.1). Catalysed by ribonucleoside-diphosphate reductase alpha chain: B5J99_01860; ribonucleoside-diphosphate reductase beta chain: B5J99_01870.
6. dCDP => dCTP. ATP + dCDP <=> ADP + dCTP (R02326, EC 2.7.4.6). Catalysed by nucleoside-diphosphate kinase: B5J99_12660.
7. New starting compound: UDP => dUDP. dUDP + Thioredoxin disulfide + H2O <=> Thioredoxin + UDP (R02018, EC 1.17.4.1). Catalysed by ribonucleoside-diphosphate reductase alpha chain: B5J99_01860; ribonucleoside-diphosphate reductase beta chain: B5J99_01870.
8. dUDP => dUTP. ATP + dUDP <=> ADP + dUTP (R02331, EC 2.7.4.6). Catalysed by nucleoside-diphosphate kinase: B5J99_12660.

Reaction sequence 6 (genes listed for only part of it):
1. GMP => Guanosine. GMP + H2O <=> Guanosine + Orthophosphate (R01227, EC 3.1.3.5). Catalysed by 5'/3'-nucleotidase: B5J99_11460.
2. Guanosine <=> Guanine. Guanosine + Orthophosphate <=> Guanine + alpha-D-Ribose 1-phosphate (R02147, EC 2.4.2.1). Catalysed by purine-nucleoside/S-methyl-5'-thioadenosine phosphorylase / adenosine deaminase: B5J99_04050.
3. Guanine => Xanthine. Reaction R01676. No gene is listed for this step.
4. Xanthine => Urate. Reaction R02103 (B5J99_12380, B5J99_12385, B5J99_12390), as in step 7 of reaction sequence 2.

Further reactions:
  5-Hydroxyisourate => 5-Hydroxy-2-oxo-4-ureido-2,5-dihydro-1H-imidazole-5-carboxylate. 5-Hydroxyisourate + H2O <=> 5-Hydroxy-2-oxo-4-ureido-2,5-dihydro-1H-imidazole-5-carboxylate (R06601, EC 3.5.2.17). Catalysed by 5-hydroxyisourate hydrolase: B5J99_14030.
  D-Ribose 5-phosphate => 5-Phospho-alpha-D-ribose 1-diphosphate. ATP + D-Ribose 5-phosphate <=> AMP + 5-Phospho-alpha-D-ribose 1-diphosphate (R01049, EC 2.7.6.1). Catalysed by ribose-phosphate pyrophosphokinase: B5J99_04875.
  AMP => Adenine. AMP + H2O <=> Adenine + D-Ribose 5-phosphate (R00182, EC 3.2.2.4). Catalysed by AMP nucleosidase: B5J99_10460.
  Adenine => Hypoxanthine. Adenine + H2O <=> Hypoxanthine + Ammonia (R01244, EC 3.5.4.2). Catalysed by adenine deaminase: B5J99_11640.
  dAMP <=> dADP. ATP + dAMP <=> ADP + dADP (R01547, EC 2.7.4.3). Catalysed by adenylate kinase: B5J99_00340.
  dAMP <=> Deoxyadenosine. dAMP + H2O <=> Deoxyadenosine + Orthophosphate (R02088, EC 3.1.3.5). Catalysed by 5'/3'-nucleotidase: B5J99_11460.
  Adenosine <=> Adenine. Adenosine + Orthophosphate <=> Adenine + alpha-D-Ribose 1-phosphate (R01561, EC 2.4.2.1). Catalysed by purine-nucleoside/S-methyl-5'-thioadenosine phosphorylase / adenosine deaminase: B5J99_04050.
  Xanthosine 5'-phosphate => Xanthosine. Xanthosine 5'-phosphate + H2O <=> Xanthosine + Orthophosphate (R02719, EC 3.1.3.5). Catalysed by 5'/3'-nucleotidase: B5J99_11460.
  ATP => AMP. ATP + H2O <=> AMP + Diphosphate (R00087, EC 3.6.1.9). Catalysed by nucleoside triphosphate diphosphatase: B5J99_14710.
  ATP => 3',5'-Cyclic AMP. ATP <=> 3',5'-Cyclic AMP + Diphosphate (R00089, EC 4.6.1.1). Catalysed by adenylate cyclase: B5J99_08670, B5J99_16610, B5J99_18580.
  3',5'-Cyclic AMP => AMP. 3',5'-Cyclic AMP + H2O <=> AMP (R00191, EC 3.1.4.53). Catalysed by 3',5'-cyclic-AMP phosphodiesterase: B5J99_02385.
  dGTP => dGMP. dGTP + H2O <=> dGMP + Diphosphate (R01855, EC 3.6.1.-). Catalysed by XTP/dITP diphosphohydrolase: B5J99_15145.
  dGMP <=> Deoxyguanosine. dGMP + H2O <=> Deoxyguanosine + Orthophosphate (R01968, EC 3.1.3.5). Catalysed by 5'/3'-nucleotidase: B5J99_11460.
  dGMP <=> dGDP. ATP + dGMP <=> ADP + dGDP (R02090, EC 2.7.4.8). Catalysed by guanylate kinase: B5J99_14895.
  N6-Succino-2-amino-2'-deoxyadenylate => dZMP. N6-Succino-2-amino-2'-deoxyadenylate <=> dZMP + Fumarate (R12851, EC 4.3.2.2). Catalysed by adenylosuccinate lyase: B5J99_07445.
  dZMP => dZDP. dZMP + ATP <=> dZDP + ADP (R12852, EC 2.7.4.8). Catalysed by guanylate kinase: B5J99_14895.
  dZDP => dZTP. dZDP + ATP <=> dZTP + ADP (R12853, EC 2.7.4.6). Catalysed by nucleoside-diphosphate kinase: B5J99_12660.
  dGTP => Deoxyguanosine. dGTP + H2O <=> Deoxyguanosine + Triphosphate (R01856, EC 3.1.5.1). Catalysed by dGTPase: B5J99_16855.
  GTP => GMP. GTP + H2O <=> GMP + Diphosphate (R00426, EC 3.6.1.9). Catalysed by nucleoside triphosphate diphosphatase: B5J99_14710.
  GTP => Guanosine 3'-diphosphate 5'-triphosphate. ATP + GTP <=> AMP + Guanosine 3'-diphosphate 5'-triphosphate (R00429, EC 2.7.6.5). Catalysed by GTP diphosphokinase / guanosine-3',5'-bis(diphosphate) 3'-diphosphatase: B5J99_03015.
  Guanosine 3'-diphosphate 5'-triphosphate <=> Guanosine 3',5'-bis(diphosphate). Guanosine 3'-diphosphate 5'-triphosphate + H2O <=> Guanosine 3',5'-bis(diphosphate) + Orthophosphate (R03409, EC 3.6.1.11, 3.6.1.40). Catalysed by exopolyphosphatase / guanosine-5'-triphosphate,3'-diphosphate pyrophosphatase: B5J99_06380, B5J99_12695.
  Guanosine 3',5'-bis(diphosphate) <=> GDP. Guanosine 3',5'-bis(diphosphate) + H2O <=> GDP + Diphosphate (R00336, EC 3.1.7.2). Catalysed by GTP diphosphokinase / guanosine-3',5'-bis(diphosphate) 3'-diphosphatase: B5J99_03015.
  GTP => 3',5'-Cyclic GMP. GTP <=> 3',5'-Cyclic GMP + Diphosphate (R00434, EC 4.6.1.1). Catalysed by adenylate cyclase: B5J99_08670, B5J99_16610, B5J99_18580.
  IDP <=> ITP. ATP + IDP <=> ADP + ITP (R00722, EC 2.7.4.6). Catalysed by nucleoside-diphosphate kinase: B5J99_12660.
  ITP => IMP. ITP + H2O <=> IMP + Diphosphate (R00720, EC 3.6.1.66). Catalysed by XTP/dITP diphosphohydrolase: B5J99_15145; nucleoside triphosphate diphosphatase: B5J99_14710.
  ADP-ribose => D-Ribose 5-phosphate. ADP-ribose + H2O <=> AMP + D-Ribose 5-phosphate (R01054, EC 3.6.1.13, 3.6.1.-). Catalysed by ADP-ribose diphosphatase: B5J99_00315.
  XTP => Xanthosine 5'-phosphate. XTP + H2O <=> Xanthosine 5'-phosphate + Diphosphate (R02720, EC 3.6.1.66). Catalysed by XTP/dITP diphosphohydrolase: B5J99_15145.
  dIDP <=> dITP. ATP + dIDP <=> ADP + dITP (R03530, EC 2.7.4.6). Catalysed by nucleoside-diphosphate kinase: B5J99_12660.
  dITP => 2'-Deoxyinosine 5'-phosphate. dITP + H2O <=> 2'-Deoxyinosine 5'-phosphate + Diphosphate (R03531, EC 3.6.1.66). Catalysed by XTP/dITP diphosphohydrolase: B5J99_15145.
  3'-AMP => Adenosine. 3'-AMP + H2O <=> Adenosine + Orthophosphate (R01562, EC 3.1.3.6). Catalysed by 5'/3'-nucleotidase: B5J99_11460.
  Guanosine 3'-phosphate => Guanosine. Guanosine 3'-phosphate + H2O <=> Guanosine + Orthophosphate (R02148, EC 3.1.3.6). Catalysed by 5'/3'-nucleotidase: B5J99_11460.
  Sulfate => Adenylyl sulfate. ATP + Sulfate <=> Diphosphate + Adenylyl sulfate (R00529, EC 2.7.7.4). Catalysed by bifunctional enzyme CysN/CysC: B5J99_16045; sulfate adenylyltransferase subunit 2: B5J99_16040.
  Adenylyl sulfate => 3'-Phosphoadenylyl sulfate. ATP + Adenylyl sulfate <=> ADP + 3'-Phosphoadenylyl sulfate (R00509, EC 2.7.1.25). Catalysed by bifunctional enzyme CysN/CysC: B5J99_16045.

The pathway described above: Purine metabolism - Blastomonas fulva
KEGG pathway bfw00230
Class: Metabolism > Nucleotide metabolism

Modules complete in this genome:
  De novo purine biosynthesis, PRPP + glutamine => IMP (M00048)
  Adenine ribonucleotide biosynthesis, IMP => ADP,ATP (M00049)
  Guanine ribonucleotide biosynthesis, IMP => GDP,GTP (M00050)
  Deoxyribonucleotide biosynthesis, ADP/GDP/CDP/UDP => dATP/dGTP/dCTP/dUTP (M00053)
  PRPP biosynthesis, ribose-5P => PRPP (M00005)
  Adenine ribonucleotide degradation, AMP => Urate (M00958)
